Glutathione metabolism in Ophiocordyceps polyrhachis-furcata BCC 54312

Class: Sulfur metabolism. Proteins placed by automatic annotation (unreviewed entries).

Member: gamma-glutamyltransferase (EC 2.3.2.2); glutathione gamma-glutamate hydrolase (EC 3.4.19.13). Genes: L249_0894 (A0A367LEG8)
  an N-terminal (5-L-glutamyl)-[peptide] + an alpha-amino acid = 5-L-glutamyl amino acid + an N-terminal L-alpha-aminoacyl-[peptide] [RHEA:23904]
  glutathione + H2O = L-cysteinylglycine + L-glutamate [RHEA:28807]
  an S-substituted glutathione + H2O = an S-substituted L-cysteinylglycine + L-glutamate [RHEA:59468]
Member: glutathione gamma-glutamate hydrolase (EC 3.4.19.13); gamma-glutamyltransferase (EC 2.3.2.2). Genes: L249_6097 (A0A367LJB0)
  an S-substituted glutathione + H2O = an S-substituted L-cysteinylglycine + L-glutamate [RHEA:59468]
  an N-terminal (5-L-glutamyl)-[peptide] + an alpha-amino acid = 5-L-glutamyl amino acid + an N-terminal L-alpha-aminoacyl-[peptide] [RHEA:23904]
  glutathione + H2O = L-cysteinylglycine + L-glutamate [RHEA:28807]
